Organism: Capsicum annuum
Source: MapMan bin assignment (PLAZA 5.0)

Genes assigned to this bin (1):
- CAN.G481.9

MapMan bin: Chromatin organisation > DNA methylation > RNA-directed DNA methylation (RdDM) pathway > DNA methylation accessory complex (DDR) > component DMS3
Identifier: 12.5.1.14.2
Parent bin: Chromatin organisation > DNA methylation > RNA-directed DNA methylation (RdDM) pathway > DNA methylation accessory complex (DDR)
